Pathway: Protein processing in endoplasmic reticulum - Cronobacter malonaticus LMG 23826
KEGG pathway cmj04141
Organism: Cronobacter malonaticus LMG 23826 (Prokaryotes > Bacteria > Enterobacteria > Cronobacter)
Genes are placed on KEGG's reference pathway by orthology. The organism may not use every step.
Class: Genetic Information Processing > Folding, sorting and degradation

The endoplasmic reticulum (ER) is a subcellular organelle where proteins are folded with the help of lumenal chaperones. Newly synthesized peptides enter the ER via the sec61 pore and are glycosylated. Correctly folded proteins are packaged into transport vesicles that shuttle them to the Golgi complex. Misfolded proteins are retained within the ER lumen in complex with molecular chaperones. Proteins that are terminally misfolded bind to BiP and are directed toward degradation through the proteasome in a process called ER-associated degradation (ERAD). Accumulation of misfolded proteins in the ER causes ER stress and activates a signaling pathway called the unfolded protein response (UPR). In certain severe situations, however, the protective mechanisms activated by the UPR are not sufficient to restore normal ER function and cells die by apoptosis.

## Genes
* AFK66_002240: molecular chaperone HtpG [K04079]
* AFK66_014385: molecular chaperone HtpG [K04079]
* AFK66_022750: heat-shock protein Hsp20 [K13993]
* AFK66_022770: heat-shock protein Hsp20 [K13993]
